Organism: Methylogaea oryzae E10, genome GCF_019669985.1 (Gammaproteobacteria); 6 of 10 orthologous groups of one pathway present.

- ThrA, Homoserine dehydrogenase (COG0460; EC 1.1.1.3): K5607_RS07830 (WP_221048722.1, 436 aa)
- MetA, Homoserine O-succinyltransferase (COG1897; EC 2.3.1.46): K5607_RS11835 (WP_221047114.1, 356 aa)
- MetC, Cystathionine gamma-synthase (COG0626; EC 2.5.1.48): K5607_RS08365 (WP_221048790.1, 395 aa)
- MetH1, Methionine synthase I (cobalamin-dependent), methyltransferase domain (COG0646; EC 2.1.1.13): K5607_RS08560 (WP_221048805.1, 1231 aa)
- MetH2, Methionine synthase I, cobalamin-binding domain (COG1410; EC 2.1.1.13): K5607_RS08560 (WP_221048805.1, 1231 aa)
- MetK, S-adenosylmethionine synthetase (COG0192; EC 2.5.1.6): K5607_RS14125 (WP_221047390.1, 386 aa)
Not found in this genome: MET2 (COG2021), MET17 (COG2873), MetE (COG0620), MetK2 (COG1812)

Pathway or system: Methionine biosynthesis.
